Gluconeogenesis in Marinithermofilum abyssi

Class: Carbohydrate biosynthesis. Proteins placed by automatic annotation (unreviewed entries).

Member: glucose-6-phosphate isomerase (EC 5.3.1.9). Genes: pgi (GCM10011571_18390, A0A8J2VGJ8)
  alpha-D-glucose 6-phosphate = beta-D-fructose 6-phosphate [RHEA:11816]
Member: triose-phosphate isomerase (EC 5.3.1.1). Genes: tpiA (GCM10011571_01290, A0A8J2VF21)
  D-glyceraldehyde 3-phosphate = dihydroxyacetone phosphate [RHEA:18585]
Member: phosphoenolpyruvate carboxykinase (ATP) (EC 4.1.1.49). Genes: pckA1 (GCM10011571_08280, A0A8J2VGS0)
  oxaloacetate + ATP = phosphoenolpyruvate + ADP + CO2 [RHEA:18617]
Member: L-serine ammonia-lyase (EC 4.3.1.17). Genes: sdaAB (GCM10011571_18010, A0A8J2YDF2)
  L-serine = pyruvate + NH4(+) [RHEA:19169]
